Glycolysis in Symmachiella dynata Mal52

Genome GCF_007747995.1 (Planctomycetota); 11 of 18 orthologous groups present.

- Pgi, Glucose-6-phosphate isomerase (COG0166; EC 5.3.1.9): Mal52_RS06090 (WP_145374819.1, 470 aa)
- PfkA, 6-phosphofructokinase, ATP- or PPi-dependent (COG0205; EC 2.7.1.11;EC 2.7.1.90): Mal52_RS01215 (WP_145373789.1, 467 aa), Mal52_RS09550 (WP_145375670.1, 430 aa), Mal52_RS16910 (WP_145377445.1, 354 aa)
- RbsK, 6-phosphofructokinase, ribokinase family (COG0524; EC 2.7.1.11): Mal52_RS02940 (WP_231962511.1, 376 aa), Mal52_RS09840 (WP_145375773.1, 318 aa), Mal52_RS13825 (WP_197534902.1, 297 aa), Mal52_RS19800 (WP_145378253.1, 327 aa), Mal52_RS27255 (WP_145379946.1, 307 aa)
- Fba, Fructose bisphosphate aldolase, class II (COG0191; EC 4.1.2.13): Mal52_RS25585 (WP_145379450.1, 340 aa)
- TpiA, Triosephosphate isomerase (COG0149; EC 5.3.1.1): Mal52_RS22780 (WP_145378824.1, 257 aa)
- GapA, Glyceraldehyde-3-phosphate dehydrogenase (COG0057; EC 1.2.1.12): Mal52_RS28220 (WP_145380242.1, 340 aa)
- Pgk, 3-phosphoglycerate kinase (COG0126; EC 2.7.2.3): Mal52_RS12565 (WP_145376548.1, 395 aa)
- GpmA, Phosphoglycerate mutase, BPG-dependent (COG0588; EC 5.4.2.11): Mal52_RS21580 (WP_145378587.1, 249 aa)
- ApgM, Phosphoglycerate mutase, BPG-independent, archaeal type (COG3635; EC 5.4.2.12): Mal52_RS16515 (WP_145377311.1, 402 aa)
- Eno, Enolase (COG0148; EC 4.2.1.11): Mal52_RS08095 (WP_231962169.1, 423 aa), Mal52_RS11960 (WP_145376337.1, 447 aa)
- PykF, Pyruvate kinase (COG0469; EC 2.7.1.40): Mal52_RS16510 (WP_231962374.1, 476 aa)
Not found in this genome: Glk (COG0837), Hxk (COG5026), OxdD (COG2140), Pfk2 (COG4809), Fba1 (COG3588), FbaB (COG1830), GpmI (COG0696)
